# Protein biosynthesis > mRNA quality control > NMD Nonsense-Mediated Decay

Organism: Elaeis guineensis
Source: MapMan bin assignment (PLAZA 5.0)

Protein biosynthesis > mRNA quality control > NMD Nonsense-Mediated Decay > eRF1-eRF3 aberrant mRNA detection complex (6):
p5.00_sc00001_p0850 p5.00_sc00004_p0279 p5.00_sc00031_p0133 p5.00_sc00032_p0117 p5.00_sc00100_p0015 p5.00_sc00203_p0004

Protein biosynthesis > mRNA quality control > NMD Nonsense-Mediated Decay > SMG1C protein kinase complex (4):
- p5.00_sc00017_p0188
- p5.00_sc00089_p0017
- p5.00_sc00134_p0080
- p5.00_sc00683_p0001

Protein biosynthesis > mRNA quality control > NMD Nonsense-Mediated Decay > effector protein (UPF1) (2):
- p5.00_sc00002_p0132
- p5.00_sc00023_p0205

Protein biosynthesis > mRNA quality control > NMD Nonsense-Mediated Decay > co-effector protein (UPF2) (2):
p5.00_sc00117_p0006, p5.00_sc00073_p0027

Protein biosynthesis > mRNA quality control > NMD Nonsense-Mediated Decay > co-effector protein (UPF3) (3):
- p5.00_sc00034_p0037
- p5.00_sc00045_p0037
- p5.00_sc00263_p0009

Protein biosynthesis > mRNA quality control > NMD Nonsense-Mediated Decay > effector protein (SMG7) (3):
p5.00_sc00037_p0059, p5.00_sc00365_p0009, p5.00_sc00080_p0064

Identifier: 17.3.2
Parent bin: Protein biosynthesis > mRNA quality control
Child terms with annotated genes: Protein biosynthesis > mRNA quality control > NMD Nonsense-Mediated Decay > eRF1-eRF3 aberrant mRNA detection complex (6); Protein biosynthesis > mRNA quality control > NMD Nonsense-Mediated Decay > SMG1C protein kinase complex (4); Protein biosynthesis > mRNA quality control > NMD Nonsense-Mediated Decay > effector protein (UPF1) (2); Protein biosynthesis > mRNA quality control > NMD Nonsense-Mediated Decay > co-effector protein (UPF2) (2); Protein biosynthesis > mRNA quality control > NMD Nonsense-Mediated Decay > co-effector protein (UPF3) (3); Protein biosynthesis > mRNA quality control > NMD Nonsense-Mediated Decay > effector protein (SMG7) (3)
